FMN biosynthesis in Candidatus Protochlamydia amoebophila UWE25

Class: Cofactor biosynthesis. Proteins placed by automatic annotation (unreviewed entries).

Sub-pathway: FMN from riboflavin (ATP route)
Step 1 of 1: riboflavin kinase (EC 2.7.1.26); FAD synthase (EC 2.7.7.2). Genes: PC_RS03640 (Q6MD67)
  riboflavin + ATP = FMN + ADP + H(+) [RHEA:14357]
  FMN + ATP + H(+) = FAD + diphosphate [RHEA:17237]
